Peroxisome - Amycolatopsis thermalba
KEGG pathway athm04146
Organism: Amycolatopsis thermalba (Prokaryotes > Bacteria > Actinomycetota > Amycolatopsis)
Projected from a reference pathway through KEGG orthologs, so not all of it need apply to this organism.
Only part of this genome's gene assignments is listed here.
Class: Cellular Processes > Transport and catabolism

Genes
  nudC (L1857_07815): NAD+ diphosphatase [K03426; EC 3.6.1.22]
